Organism: Zea mays
Source: MapMan bin assignment (MapMan store resource 537)

Genes assigned to this bin (5):
LOC100281655, LOC100194215, LOC100382695, Zm00001d010300, LOC103631961

MapMan bin: Protein modification > lipidation > Cys-linked S-acylation > group-C protein S-acyltransferase activities > protein S-acyltransferase (PAT22)
Identifier: 18.3.3.3.3
Parent bin: Protein modification > lipidation > Cys-linked S-acylation > group-C protein S-acyltransferase activities
